Lysine biosynthesis - Thermoleptolyngbya sichuanensis
KEGG pathway theu00300
Organism: Thermoleptolyngbya sichuanensis (Prokaryotes > Bacteria > Cyanobacteriota > Thermoleptolyngbya)
Projected from a reference pathway through KEGG orthologs, so not all of it need apply to this organism.
Class: Metabolism > Amino acid metabolism

Lysine biosynthesis, DAP aminotransferase pathway, aspartate => lysine (module M00527, complete in this genome)
(1) L-Aspartate => 4-Phospho-L-aspartate. ATP + L-Aspartate <=> ADP + 4-Phospho-L-aspartate (R00480, EC 2.7.2.4). Catalysed by aspartate kinase: HPC62_05690.
(2) 4-Phospho-L-aspartate => L-Aspartate 4-semialdehyde. L-Aspartate 4-semialdehyde + Orthophosphate + NADP+ <=> 4-Phospho-L-aspartate + NADPH + H+ (R02291, EC 1.2.1.11). Catalysed by aspartate-semialdehyde dehydrogenase: HPC62_08270.
(3) L-Aspartate 4-semialdehyde => (2S,4S)-4-Hydroxy-2,3,4,5-tetrahydrodipicolinate. L-Aspartate 4-semialdehyde + Pyruvate <=> (2S,4S)-4-Hydroxy-2,3,4,5-tetrahydrodipicolinate + H2O (R10147, EC 4.3.3.7). Catalysed by 4-hydroxy-tetrahydrodipicolinate synthase: dapA (HPC62_08265).
(4) (2S,4S)-4-Hydroxy-2,3,4,5-tetrahydrodipicolinate => 2,3,4,5-Tetrahydrodipicolinate. 2,3,4,5-Tetrahydrodipicolinate + NAD+ + H2O <=> (2S,4S)-4-Hydroxy-2,3,4,5-tetrahydrodipicolinate + NADH + H+ (R04198, EC 1.17.1.8). Catalysed by 4-hydroxy-tetrahydrodipicolinate reductase: HPC62_21935. Alternatively: 2,3,4,5-Tetrahydrodipicolinate + NADP+ + H2O <=> (2S,4S)-4-Hydroxy-2,3,4,5-tetrahydrodipicolinate + NADPH + H+ (R04199, EC 1.17.1.8). Catalysed by 4-hydroxy-tetrahydrodipicolinate reductase: HPC62_21935.
(5) 2,3,4,5-Tetrahydrodipicolinate <=> LL-2,6-Diaminoheptanedioate. LL-2,6-Diaminoheptanedioate + 2-Oxoglutarate <=> 2,3,4,5-Tetrahydrodipicolinate + L-Glutamate + H2O (R07613, EC 2.6.1.83). Catalysed by LL-diaminopimelate aminotransferase: HPC62_13950, HPC62_18765.
(6) LL-2,6-Diaminoheptanedioate <=> meso-2,6-Diaminoheptanedioate (R02735, EC 5.1.1.7). Catalysed by diaminopimelate epimerase: HPC62_22220.
(7) meso-2,6-Diaminoheptanedioate => L-Lysine. meso-2,6-Diaminoheptanedioate <=> L-Lysine + CO2 (R00451, EC 4.1.1.20). Catalysed by diaminopimelate decarboxylase: lysA (HPC62_10440), HPC62_13815.

Further reactions
N-Succinyl-2-L-amino-6-oxoheptanedioate <=> N-Succinyl-LL-2,6-diaminoheptanedioate. N-Succinyl-LL-2,6-diaminoheptanedioate + 2-Oxoglutarate <=> N-Succinyl-2-L-amino-6-oxoheptanedioate + L-Glutamate (R04475, EC 2.6.1.17). Catalysed by acetylornithine/N-succinyldiaminopimelate aminotransferase: HPC62_17885.
meso-2,6-Diaminoheptanedioate => UDP-N-acetylmuramoyl-L-alanyl-gamma-D-glutamyl-meso-2,6-diaminopimelate. ATP + UDP-N-acetylmuramoyl-L-alanyl-D-glutamate + meso-2,6-Diaminoheptanedioate <=> ADP + Orthophosphate + UDP-N-acetylmuramoyl-L-alanyl-gamma-D-glutamyl-meso-2,6-diaminopimelate (R02788, EC 6.3.2.13). Catalysed by UDP-N-acetylmuramoyl-L-alanyl-D-glutamate--2,6-diaminopimelate ligase: HPC62_20140.
UDP-N-acetylmuramoyl-L-alanyl-gamma-D-glutamyl-meso-2,6-diaminopimelate => UDP-N-acetylmuramoyl-L-alanyl-D-glutamyl-6-carboxy-L-lysyl-D-alanyl-D-alanine. ATP + UDP-N-acetylmuramoyl-L-alanyl-gamma-D-glutamyl-meso-2,6-diaminopimelate + D-Alanyl-D-alanine <=> ADP + Orthophosphate + UDP-N-acetylmuramoyl-L-alanyl-D-glutamyl-6-carboxy-L-lysyl-D-alanyl-D-alanine (R04617, EC 6.3.2.10). Catalysed by UDP-N-acetylmuramoyl-tripeptide--D-alanyl-D-alanine ligase: HPC62_01800.
L-Homoserine <=> L-Aspartate 4-semialdehyde. L-Homoserine + NAD+ <=> L-Aspartate 4-semialdehyde + NADH + H+ (R01773, EC 1.1.1.3). Catalysed by homoserine dehydrogenase: HPC62_13570.
L-Homoserine <=> L-Aspartate 4-semialdehyde. L-Homoserine + NADP+ <=> L-Aspartate 4-semialdehyde + NADPH + H+ (R01775, EC 1.1.1.3). Catalysed by homoserine dehydrogenase: HPC62_13570.

Modules complete in this genome
Lysine biosynthesis, DAP aminotransferase pathway, aspartate => lysine (M00527)
